Clusters of the STRING functional association network
Organism: Palaeococcus pacificus DY20341

Mostly uncharacterized, incl. Cyclophilin-like domain superfamily, and Reproduction: PAP_RS10255, PAP_RS02195, PAP_RS02200, PAP_RS02205, dtdA, ftsZ, PAP_RS02250, PAP_05455, PAP_RS05395, pxpA, pxpB, PAP_RS05410, PAP_RS05670, PAP_RS05675, PAP_RS05680, PAP_RS05685, PAP_RS05690, PAP_RS05695, hxlAB, pcp, PAP_RS06955, PAP_RS06960, PAP_RS08195, PAP_RS08200, PAP_RS08205, PAP_RS08210
Mostly uncharacterized, incl. Cyclophilin-like domain superfamily, and SIS domain: PAP_05455, PAP_RS05395, pxpA, pxpB, PAP_RS05410, PAP_RS05670, PAP_RS05675, PAP_RS05680, PAP_RS05685, PAP_RS05690, PAP_RS05695, hxlAB, pcp, PAP_RS06955, PAP_RS06960, PAP_RS08195, PAP_RS08200, PAP_RS08205, PAP_RS08210
Mixed, incl. Cyclophilin-like domain superfamily, and FAD binding: PAP_05455, PAP_RS05395, pxpA, pxpB, PAP_RS05410, pcp, PAP_RS06955, PAP_RS06960, PAP_RS08195, PAP_RS08200, PAP_RS08205, PAP_RS08210
Cyclophilin-like domain superfamily, and Hydrolase activity, acting on carbon-nitrogen (but not peptide) bonds, in cyclic amides: PAP_05455, PAP_RS05395, pxpA, pxpB, PAP_RS05410
Mixed, incl. SIS domain, and HAD-superfamily hydrolase,subfamily IIIA: PAP_RS05670, PAP_RS05675, PAP_RS05680, PAP_RS05685, PAP_RS05690, PAP_RS05695, hxlAB
RNA polymerase: rpoN, rpoK, rpoP, PAP_RS02675, PAP_RS03245
Mixed, incl. Cell division protein FtsZ, and aminoacyl-tRNA editing activity: PAP_RS10255, PAP_RS02195, PAP_RS02200, PAP_RS02205, dtdA, ftsZ
Mostly uncharacterized, incl. Adenylate cyclase activity, and Protein of unknown function DUF1102: PAP_RS03905, mptA, dacZ, cyaB, PAP_RS06665, ubiX, PAP_RS06675, PAP_RS06680, PAP_RS06685, PAP_RS06690, PAP_RS06695, PAP_RS10290, PAP_RS07630, PAP_RS08170, PAP_RS08180, amzA, PAP_RS08965, PAP_RS08975, PAP_RS08985, PAP_RS09110, PAP_RS09115, PAP_RS09120, PAP_RS09125, PAP_RS09130, PAP_RS09135, PAP_RS09140, PAP_RS09145, PAP_RS09150, PAP_RS09155, PAP_RS09160, PAP_RS09165, PAP_RS09170
Mixed, incl. Adenylate cyclase activity, and DHH family: PAP_RS03905, mptA, dacZ, cyaB, PAP_RS06665, ubiX, PAP_RS06675, PAP_RS06680, PAP_RS06685, PAP_RS06690, PAP_RS06695, PAP_RS10290, PAP_RS07630, PAP_RS08170, PAP_RS08180, amzA
Mixed, incl. CYTH domain, and Peptidase family M54: mptA, cyaB, PAP_RS08170, PAP_RS08180, amzA
Mixed, incl. Winged helix DNA-binding domain superfamily, and Coiled coil: PAP_RS06675, PAP_RS06680, PAP_RS06685, PAP_RS06690, PAP_RS06695
Mixed, incl. Protein of unknown function DUF1102, and Peptidase S26B: PAP_RS08985, PAP_RS09110, PAP_RS09115, PAP_RS09120, PAP_RS09125, PAP_RS09130, PAP_RS09135, PAP_RS09140, PAP_RS09145, PAP_RS09150, PAP_RS09155, PAP_RS09160, PAP_RS09165, PAP_RS09170
Protein of unknown function DUF1102: PAP_RS09135, PAP_RS09140, PAP_RS09150, PAP_RS09155, PAP_RS09160
Mixed, incl. Gated channel activity, and HD domain: PAP_RS09110, PAP_RS09115, PAP_RS09120, PAP_RS09125, PAP_RS09130
Basal transcription factors: tfb, tbp, PAP_RS05455, PAP_RS07070, tfe
Mixed, incl. DHH family, and tRNA-binding domain: PAP_RS02150, PAP_RS02155, PAP_RS02160, PAP_RS02165, PAP_RS02170
Mixed, incl. Cytolysis, and Uracil-DNA glycosylase-like: PAP_RS00285, PAP_RS00290, PAP_RS00295, PAP_RS00300, PAP_RS00315, udg, PAP_RS00325, tes, PAP_RS00335, PAP_RS00340, PAP_RS00345, PAP_RS03165
Mixed, incl. Cytolysis, and Uracil-DNA glycosylase-like: udg, PAP_RS00325, tes, PAP_RS00335, PAP_RS00340, PAP_RS00345, PAP_RS03165
Mixed, incl. Na+/H+ antiporter family, and Histone-fold: PAP_RS00285, PAP_RS00290, PAP_RS00295, PAP_RS00300, PAP_RS00315
Mixed, incl. AmmeMemoRadiSam system radical SAM enzyme, and ABC transporters: PAP_RS01065, PAP_RS01070, PAP_RS01940, PAP_RS03420, PAP_RS03425, thiL, PAP_RS03435, PAP_RS03440, PAP_RS03445, PAP_RS03450, amrS, PAP_RS03460, PAP_RS03465, PAP_RS03470, PAP_RS05715, PAP_RS05720, PAP_RS06455, PAP_RS06965, PAP_RS06970, PAP_RS08150, PAP_RS08155
Mixed, incl. AmmeMemoRadiSam system radical SAM enzyme, and PAC2 family: PAP_RS01940, PAP_RS03420, PAP_RS03425, thiL, PAP_RS03435, PAP_RS03440, PAP_RS03445, PAP_RS03450, amrS, PAP_RS03460, PAP_RS03465, PAP_RS03470, PAP_RS06455, PAP_RS06965, PAP_RS06970
Mixed, incl. PAC2 family, and RNA polymerase sigma factor, region 3/4-like: PAP_RS03420, PAP_RS03425, thiL, PAP_RS03435, PAP_RS03440, PAP_RS03445, PAP_RS03450, PAP_RS03460
AmmeMemoRadiSam system radical SAM enzyme, and Metalloexopeptidase activity: PAP_RS01940, amrS, PAP_RS06455, PAP_RS06965, PAP_RS06970
Mixed, incl. Bacterial chemotaxis, and Archaeal-type flagellum: PAP_RS04380, PAP_RS04385, PAP_RS04390, PAP_RS10420, PAP_RS04405, PAP_RS04410, PAP_RS04415, PAP_RS04420, arlH, flaI, arlJ, PAP_RS04440, PAP_RS04445, PAP_RS04450, PAP_RS04455, cheD, PAP_RS04465, PAP_RS04470, PAP_RS04475, cheB, PAP_RS04485, PAP_RS04490, PAP_RS04495, PAP_RS04505, pcm, PAP_RS04875, PAP_RS06745, PAP_RS10110, PAP_RS10115
Bacterial chemotaxis, and MarR family: PAP_RS04450, PAP_RS04455, cheD, PAP_RS04465, PAP_RS04470, PAP_RS04475, cheB, PAP_RS04485, PAP_RS04490, PAP_RS04495, PAP_RS04505, pcm, PAP_RS04875
Bacterial chemotaxis: PAP_RS04450, PAP_RS04455, PAP_RS04475, cheB, PAP_RS04485, PAP_RS04490, PAP_RS04875
Archaeal-type flagellum, and Type II/IV secretion system protein: PAP_RS04390, PAP_RS10420, PAP_RS04405, PAP_RS04410, PAP_RS04415, PAP_RS04420, arlH, flaI, arlJ, PAP_RS04440, PAP_RS04445
Archaeal flagellum, and Type II/IV secretion system protein: PAP_RS04390, PAP_RS10420, arlH, flaI, arlJ
Mixed, incl. Nuclear lumen, and Exosome: tmcA, nep1, PAP_RS01700, truB, rrp4, rrp41, rrp42, PAP_RS02990, nop10, PAP_RS04570, PAP_RS04755, PAP_RS06980, PAP_RS07025, PAP_RS07030, rtcA, PAP_RS08270, csl4, PAP_RS09900
Mixed, incl. Quorum sensing, and Organic acid transmembrane transporter activity: PAP_RS00150, dppD, PAP_RS00160, PAP_RS00165, PAP_RS10370, PAP_RS01545, PAP_RS01550, PAP_RS01555, PAP_RS03705, PAP_RS03710, PAP_RS03715, PAP_RS03720, PAP_RS03725, PAP_RS03730, PAP_RS03750, PAP_RS03865, PAP_RS03870, PAP_RS03875, PAP_RS03880, PAP_RS03885, proC, PAP_RS03895, PAP_RS03900, PAP_RS05495, PAP_RS05500, PAP_RS05505, PAP_RS06265, PAP_RS06270, PAP_RS06275, PAP_RS06280, PAP_RS06285, PAP_RS06790, PAP_RS06835, PAP_RS09380, PAP_RS09955, PAP_RS09965, PAP_RS09970, PAP_RS09975, PAP_RS09980, PAP_RS09985, PAP_RS09990
Quorum sensing, and Oligopeptide/dipeptide ABC transporter, C-terminal: PAP_RS00150, dppD, PAP_RS00160, PAP_RS00165, PAP_RS10370, PAP_RS03865, PAP_RS03870, PAP_RS03875, PAP_RS03880, PAP_RS03885, proC, PAP_RS03895, PAP_RS03900, PAP_RS06265, PAP_RS06270, PAP_RS06275, PAP_RS06280, PAP_RS06285, PAP_RS09955, PAP_RS09965, PAP_RS09970, PAP_RS09975, PAP_RS09980, PAP_RS09985, PAP_RS09990
Quorum sensing, and Oligopeptide/dipeptide ABC transporter, C-terminal: PAP_RS00150, dppD, PAP_RS00160, PAP_RS00165, PAP_RS10370, PAP_RS06265, PAP_RS06270, PAP_RS06275, PAP_RS06280, PAP_RS06285, PAP_RS09955, PAP_RS09965, PAP_RS09970, PAP_RS09975, PAP_RS09980, PAP_RS09985, PAP_RS09990
Latent infection - Other responses of Mtb to phagocytosis, and Oligopeptide/dipeptide ABC transporter, C-terminal: PAP_RS00150, dppD, PAP_RS00160, PAP_RS00165, PAP_RS10370, PAP_RS06265, PAP_RS06270, PAP_RS06275, PAP_RS06280, PAP_RS06285
Oligopeptide/dipeptide ABC transporter, C-terminal, and Solute-binding protein family 5: PAP_RS00150, dppD, PAP_RS00160, PAP_RS00165, PAP_RS10370
Exosome, and Small-subunit processome: tmcA, nep1, rrp4, rrp41, rrp42, PAP_RS04755, PAP_RS07025, rtcA, csl4, PAP_RS09900
Oligopeptide/dipeptide transporter, C-terminal region, and Solute-binding protein family 5: PAP_RS06265, PAP_RS06270, PAP_RS06275, PAP_RS06280, PAP_RS06285
Oligopeptide/dipeptide transporter, C-terminal region, and N-terminal TM domain of oligopeptide transport permease C: PAP_RS09970, PAP_RS09975, PAP_RS09980, PAP_RS09985, PAP_RS09990
Small-subunit processome, and tRNA wobble cytosine modification: tmcA, nep1, PAP_RS04755, PAP_RS07025, rtcA
Amino acid transport: PAP_RS03865, PAP_RS03870, PAP_RS03875, PAP_RS03880, PAP_RS03885
Mixed, incl. Organic acid transmembrane transporter activity, and Endomembrane system: PAP_RS03705, PAP_RS03710, PAP_RS03715, PAP_RS03720, PAP_RS03725, PAP_RS03730, PAP_RS03750, PAP_RS05495, PAP_RS05500, PAP_RS05505, PAP_RS06790, PAP_RS06835, PAP_RS09380
